# Base excision repair - Raineyella fluvialis
KEGG pathway rain03410
Organism: Raineyella fluvialis (Prokaryotes > Bacteria > Actinomycetota > Raineyella)
The steps and any description are KEGG's general ones. This genome's genes are matched to them by orthology.
Class: Genetic Information Processing > Replication and repair

[Genes]
- nth (Rai3103_03200): endonuclease III [K10773; EC 3.2.2.-, 4.2.99.18]
- Rai3103_10840: uracil-DNA glycosylase [K03648; EC 3.2.2.27]
- Rai3103_09905: A/G-specific adenine glycosylase [K03575; EC 3.2.2.31]
- Rai3103_15665: DNA-3-methyladenine glycosylase [K03652; EC 3.2.2.21]
- Rai3103_11090: Fpg/Nei family DNA glycosylase [K10563; EC 3.2.2.23, 4.2.99.18]
- mutM (Rai3103_16260): bifunctional DNA-formamidopyrimidine glycosylase/DNA-(apurinic or apyrimidinic site) lyase [K10563; EC 3.2.2.23, 4.2.99.18]
- Rai3103_00145: Fpg/Nei family DNA glycosylase [K05522; EC 3.2.2.-, 4.2.99.18]
- Rai3103_10765: DNA-3-methyladenine glycosylase I [K01246; EC 3.2.2.20]
- xth (Rai3103_02800): exodeoxyribonuclease III [K01142; EC 3.1.11.2]
- xth (Rai3103_14760): exodeoxyribonuclease III [K01142; EC 3.1.11.2]
- Rai3103_05570: deoxyribonuclease IV [K01151; EC 3.1.21.2]
- polA (Rai3103_11845): DNA polymerase I [K02335; EC 2.7.7.7]
- ligA (Rai3103_13385): NAD-dependent DNA ligase LigA [K01972; EC 6.5.1.2]
